Organism: Iamia majanohamensis DSM 19957, genome GCF_028532485.1 (Actinomycetota); 3 of 4 orthologous groups of one pathway present.

- ProB, Glutamate 5-kinase (COG0263; EC 2.7.2.11): PO878_RS09100 (WP_272738394.1, 383 aa)
  L-glutamate + ATP = L-glutamyl 5-phosphate + ADP
- ProA, Gamma-glutamyl phosphate reductase (COG0014; EC 1.2.1.41): PO878_RS09150 (WP_272738403.1, 414 aa)
  L-glutamate 5-semialdehyde + phosphate + NADP(+) = L-glutamyl 5-phosphate + NADPH + H(+)
- ProC, Pyrroline-5-carboxylate reductase (COG0345; EC 1.5.1.2): PO878_RS19895 (WP_272736280.1, 262 aa)
  (1) L-proline + NAD(+) = (S)-1-pyrroline-5-carboxylate + NADH + 2 H(+). (2) L-proline + NADP(+) = (S)-1-pyrroline-5-carboxylate + NADPH + 2 H(+)
Not found in this genome: OCDMu (COG2423)

Pathway or system: Proline biosynthesis.
